One subsystem of EMBL GEMs Rhodoblastus acidophilus DSM 137, a genome-scale metabolic model of Rhodoblastus acidophilus DSM 137: 3 reactions and 2 genes.
The model file names no subsystems; reactions are grouped by the subsystem or pathway that their identifiers have in BiGG, VMH, KEGG or MetaCyc, so a group may be only a fragment of its pathway.

1. Decaprenyl synthase, EC 2.5.1.91
   Farnesyl diphosphate + 7 Isopentenyl diphosphate => 7 Diphosphate + All trans Decaprenyl diphosphate  (cytosol)
   Genes: WP_088520770.1

2. Undecaprenyl-diphosphate synthase
   Isopentenyl diphosphate + All trans Decaprenyl diphosphate => Diphosphate + Undecaprenyl diphosphate  (cytosol)
   Genes: WP_088520770.1

3. 2C-methyl-D-erythritol 2,4 cyclodiphosphate dehydratase
   2-C-methyl-D-erythritol 2,4-cyclodiphosphate + H+ => 1-hydroxy-2-methyl-2-(E)-butenyl 4-diphosphate + H2O  (cytosol)
   Genes: WP_088520805.1

Subsystem: Polyprenyl Metabolism